MapMan bin: Enzyme classification > EC_1 oxidoreductases > EC_1.6 oxidoreductase acting on NADH or NADPH
Species: Oropetium thomaeum
Database: MapMan bin assignment (PLAZA 5.0)
Identifier: 50.1.6
Parent bin: Enzyme classification > EC_1 oxidoreductases

Genes assigned to this bin (1):
- Ot_Chr3_g07260
